Purine metabolism - Thauera sp. GDN1
KEGG pathway thag00230
Organism: Thauera sp. GDN1 (Prokaryotes > Bacteria > Betaproteobacteria > Thauera)
The steps and any description are KEGG's general ones. This genome's genes are matched to them by orthology.
Only part of this genome's gene assignments is listed here.
Class: Metabolism > Nucleotide metabolism

## De novo purine biosynthesis, PRPP + glutamine => IMP (module M00048, complete in this genome)
1) 5-Phospho-alpha-D-ribose 1-diphosphate + L-Glutamine => 5-Phosphoribosylamine. 5-Phosphoribosylamine + Diphosphate + L-Glutamate <=> L-Glutamine + 5-Phospho-alpha-D-ribose 1-diphosphate + H2O (R01072, EC 2.4.2.14). Catalysed by amidophosphoribosyltransferase: purF (CKCBHOJB_01294).
2) 5-Phosphoribosylamine => 5'-Phosphoribosylglycinamide. ATP + 5-Phosphoribosylamine + Glycine <=> ADP + Orthophosphate + 5'-Phosphoribosylglycinamide (R04144, EC 6.3.4.13). Catalysed by phosphoribosylamine---glycine ligase: purD (CKCBHOJB_01061).
3) 5'-Phosphoribosylglycinamide => 5'-Phosphoribosyl-N-formylglycinamide. 10-Formyltetrahydrofolate + 5'-Phosphoribosylglycinamide <=> Tetrahydrofolate + 5'-Phosphoribosyl-N-formylglycinamide (R04325, EC 2.1.2.2). Catalysed by phosphoribosylglycinamide formyltransferase 1: purN (CKCBHOJB_01496). Alternatively: Formate + ATP + 5'-Phosphoribosylglycinamide <=> ADP + Orthophosphate + 5'-Phosphoribosyl-N-formylglycinamide (R06974, EC 6.3.1.21). Catalysed by phosphoribosylglycinamide formyltransferase 2: purT (CKCBHOJB_01818).
4) 5'-Phosphoribosyl-N-formylglycinamide => 2-(Formamido)-N1-(5'-phosphoribosyl)acetamidine. ATP + 5'-Phosphoribosyl-N-formylglycinamide + L-Glutamine + H2O <=> ADP + Orthophosphate + 2-(Formamido)-N1-(5'-phosphoribosyl)acetamidine + L-Glutamate (R04463, EC 6.3.5.3). Catalysed by phosphoribosylformylglycinamidine synthase: purL (CKCBHOJB_01196).
5) 2-(Formamido)-N1-(5'-phosphoribosyl)acetamidine => Aminoimidazole ribotide. ATP + 2-(Formamido)-N1-(5'-phosphoribosyl)acetamidine <=> ADP + Orthophosphate + Aminoimidazole ribotide (R04208, EC 6.3.3.1). Catalysed by phosphoribosylformylglycinamidine cyclo-ligase: purM (CKCBHOJB_02481).
6) Aminoimidazole ribotide => 5-Carboxyamino-1-(5-phospho-D-ribosyl)imidazole. ATP + Aminoimidazole ribotide + HCO3- <=> ADP + Orthophosphate + 5-Carboxyamino-1-(5-phospho-D-ribosyl)imidazole (R07404, EC 6.3.4.18). Catalysed by 5-(carboxyamino)imidazole ribonucleotide synthase: purK (CKCBHOJB_01209).
7) 5-Carboxyamino-1-(5-phospho-D-ribosyl)imidazole <=> 1-(5-Phospho-D-ribosyl)-5-amino-4-imidazolecarboxylate (R07405, EC 5.4.99.18). Catalysed by 5-(carboxyamino)imidazole ribonucleotide mutase: purE (CKCBHOJB_01208).
8) 1-(5-Phospho-D-ribosyl)-5-amino-4-imidazolecarboxylate <=> 1-(5'-Phosphoribosyl)-5-amino-4-(N-succinocarboxamide)-imidazole. ATP + 1-(5-Phospho-D-ribosyl)-5-amino-4-imidazolecarboxylate + L-Aspartate <=> ADP + Orthophosphate + 1-(5'-Phosphoribosyl)-5-amino-4-(N-succinocarboxamide)-imidazole (R04591, EC 6.3.2.6). Catalysed by phosphoribosylaminoimidazole-succinocarboxamide synthase: purC (CKCBHOJB_01082).
9) 1-(5'-Phosphoribosyl)-5-amino-4-(N-succinocarboxamide)-imidazole <=> 1-(5'-Phosphoribosyl)-5-amino-4-imidazolecarboxamide. 1-(5'-Phosphoribosyl)-5-amino-4-(N-succinocarboxamide)-imidazole <=> Fumarate + 1-(5'-Phosphoribosyl)-5-amino-4-imidazolecarboxamide (R04559, EC 4.3.2.2). Catalysed by adenylosuccinate lyase: purB (CKCBHOJB_00785).
10) 1-(5'-Phosphoribosyl)-5-amino-4-imidazolecarboxamide => 1-(5'-Phosphoribosyl)-5-formamido-4-imidazolecarboxamide. 10-Formyltetrahydrofolate + 1-(5'-Phosphoribosyl)-5-amino-4-imidazolecarboxamide <=> Tetrahydrofolate + 1-(5'-Phosphoribosyl)-5-formamido-4-imidazolecarboxamide (R04560, EC 2.1.2.3). Catalysed by phosphoribosylaminoimidazolecarboxamide formyltransferase / IMP cyclohydrolase: purH (CKCBHOJB_01062).
11) 1-(5'-Phosphoribosyl)-5-formamido-4-imidazolecarboxamide <=> IMP. IMP + H2O <=> 1-(5'-Phosphoribosyl)-5-formamido-4-imidazolecarboxamide (R01127, EC 3.5.4.10). Catalysed by phosphoribosylaminoimidazolecarboxamide formyltransferase / IMP cyclohydrolase: purH.

## Guanine ribonucleotide biosynthesis, IMP => GDP,GTP (module M00050, complete in this genome)
1) IMP => Xanthosine 5'-phosphate. IMP + NAD+ + H2O <=> Xanthosine 5'-phosphate + NADH + H+ (R01130, EC 1.1.1.205). Catalysed by IMP dehydrogenase: guaB_5 (CKCBHOJB_02180).
2) Xanthosine 5'-phosphate => GMP. ATP + Xanthosine 5'-phosphate + Ammonia <=> AMP + Diphosphate + GMP (R01230, EC 6.3.5.2). Catalysed by GMP synthase (glutamine-hydrolysing): guaA (CKCBHOJB_02179). Alternatively: ATP + Xanthosine 5'-phosphate + L-Glutamine + H2O <=> AMP + Diphosphate + GMP + L-Glutamate (R01231, EC 6.3.5.2). Catalysed by GMP synthase (glutamine-hydrolysing): guaA.
3) GMP <=> GDP. ATP + GMP <=> ADP + GDP (R00332, EC 2.7.4.8). Catalysed by guanylate kinase: gmk (CKCBHOJB_03538).
4) GDP <=> GTP. ATP + GDP <=> ADP + GTP (R00330, EC 2.7.4.6). Catalysed by nucleoside-diphosphate kinase: ndk (CKCBHOJB_00803).

## Adenine ribonucleotide biosynthesis, IMP => ADP,ATP (module M00049, complete in this genome)
1) IMP => N6-(1,2-Dicarboxyethyl)-AMP. GTP + IMP + L-Aspartate <=> GDP + Orthophosphate + N6-(1,2-Dicarboxyethyl)-AMP (R01135, EC 6.3.4.4). Catalysed by adenylosuccinate synthase: purA (CKCBHOJB_00818).
2) N6-(1,2-Dicarboxyethyl)-AMP => AMP. N6-(1,2-Dicarboxyethyl)-AMP <=> Fumarate + AMP (R01083, EC 4.3.2.2). Catalysed by adenylosuccinate lyase: purB.
3) AMP <=> ADP. ATP + AMP <=> 2 ADP (R00127, EC 2.7.4.3). Catalysed by adenylate kinase: adk (CKCBHOJB_02712).
4) ADP <=> ATP. ATP + NDP <=> ADP + Nucleoside triphosphate (R00331, EC 2.7.4.6). Catalysed by nucleoside-diphosphate kinase: ndk.

## Adenine ribonucleotide degradation, AMP => Urate (module M00958, partly present)
1) AMP => IMP. Reaction R00181.
2) IMP => Inosine. IMP + H2O <=> Inosine + Orthophosphate (R01126, EC 3.1.3.5). Catalysed by 5'/3'-nucleotidase: surE (CKCBHOJB_01330).
3) From the substrate of step 1: AMP => Adenosine. AMP + H2O <=> Adenosine + Orthophosphate (R00183, EC 3.1.3.5). Catalysed by 5'/3'-nucleotidase: surE.
4) Adenosine => Inosine. Adenosine + H2O <=> Inosine + Ammonia (R01560, EC 3.5.4.4). Catalysed by purine-nucleoside/S-methyl-5'-thioadenosine phosphorylase / adenosine deaminase: yfiH (CKCBHOJB_01253).
5) Inosine <=> Hypoxanthine. Inosine + Orthophosphate <=> Hypoxanthine + alpha-D-Ribose 1-phosphate (R01863, EC 2.4.2.1). Catalysed by purine-nucleoside/S-methyl-5'-thioadenosine phosphorylase / adenosine deaminase: yfiH; purine/pyrimidine-nucleoside phosphorylase: ppnP (CKCBHOJB_02216).
6) Hypoxanthine => Xanthine. Hypoxanthine + NAD+ + H2O <=> Xanthine + NADH + H+ (R01768, EC 1.17.1.4). Catalysed by xanthine dehydrogenase small subunit: ndhF (CKCBHOJB_02790).
7) Xanthine => Urate. Xanthine + NAD+ + H2O <=> Urate + NADH + H+ (R02103, EC 1.17.1.4). Catalysed by xanthine dehydrogenase small subunit: ndhF.

## Purine degradation, xanthine => urea (module M00546, partly present)
1) Xanthine => Urate. Reaction R02103 (ndhF), as in step 7 of module M00958.
2) Urate => 5-Hydroxyisourate. Reaction R02106 or R09514.
3) 5-Hydroxyisourate => 5-Hydroxy-2-oxo-4-ureido-2,5-dihydro-1H-imidazole-5-carboxylate. 5-Hydroxyisourate + H2O <=> 5-Hydroxy-2-oxo-4-ureido-2,5-dihydro-1H-imidazole-5-carboxylate (R06601, EC 3.5.2.17). Catalysed by 5-hydroxyisourate hydrolase: pucM (CKCBHOJB_02780).
4) 5-Hydroxy-2-oxo-4-ureido-2,5-dihydro-1H-imidazole-5-carboxylate => (S)-Allantoin. 5-Hydroxy-2-oxo-4-ureido-2,5-dihydro-1H-imidazole-5-carboxylate <=> (S)-Allantoin + CO2 (R06604, EC 4.1.1.97). Catalysed by 2-oxo-4-hydroxy-4-carboxy-5-ureidoimidazoline decarboxylase: uao (CKCBHOJB_02782).
5) (S)-Allantoin <=> Allantoate. (S)-Allantoin + H2O <=> Allantoate (R02425, EC 3.5.2.5). Catalysed by allantoinase: pgdA_2 (CKCBHOJB_02783), pgdA_3 (CKCBHOJB_02814).
6) Allantoate <=> Urea. Allantoate + H2O <=> (S)-Ureidoglycolate + Urea (R02422, EC 3.5.3.4). Catalysed by allantoicase: alc_1 (CKCBHOJB_02784), alc_2 (CKCBHOJB_02818).

## Deoxyribonucleotide biosynthesis, ADP/GDP/CDP/UDP => dATP/dGTP/dCTP/dUTP (module M00053, partly present)
1) ADP => dADP. dADP + Thioredoxin disulfide + H2O <=> Thioredoxin + ADP (R02017, EC 1.17.4.1). Catalysed by ribonucleoside-diphosphate reductase alpha chain: nrdZ (CKCBHOJB_02768).
2) dADP <=> dATP. ATP + dADP <=> ADP + dATP (R01137, EC 2.7.4.6). Catalysed by nucleoside-diphosphate kinase: ndk.
3) New starting compound: GDP => dGDP. dGDP + Thioredoxin disulfide + H2O <=> GDP + Thioredoxin (R02019, EC 1.17.4.1). Catalysed by ribonucleoside-diphosphate reductase alpha chain: nrdZ.
4) dGDP <=> dGTP. ATP + dGDP <=> ADP + dGTP (R01857, EC 2.7.4.6). Catalysed by nucleoside-diphosphate kinase: ndk.
5) New starting compound: CDP => dCDP. dCDP + Thioredoxin disulfide + H2O <=> Thioredoxin + CDP (R02024, EC 1.17.4.1). Catalysed by ribonucleoside-diphosphate reductase alpha chain: nrdZ.
6) dCDP => dCTP. ATP + dCDP <=> ADP + dCTP (R02326, EC 2.7.4.6). Catalysed by nucleoside-diphosphate kinase: ndk.
7) New starting compound: UDP => dUDP. dUDP + Thioredoxin disulfide + H2O <=> Thioredoxin + UDP (R02018, EC 1.17.4.1). Catalysed by ribonucleoside-diphosphate reductase alpha chain: nrdZ.
8) dUDP => dUTP. ATP + dUDP <=> ADP + dUTP (R02331, EC 2.7.4.6). Catalysed by nucleoside-diphosphate kinase: ndk.

## Guanine ribonucleotide degradation, GMP => Urate (module M00959, partly present)
1) GMP => Guanosine. GMP + H2O <=> Guanosine + Orthophosphate (R01227, EC 3.1.3.5). Catalysed by 5'/3'-nucleotidase: surE.
2) Guanosine <=> Guanine. Guanosine + Orthophosphate <=> Guanine + alpha-D-Ribose 1-phosphate (R02147, EC 2.4.2.1). Catalysed by purine-nucleoside/S-methyl-5'-thioadenosine phosphorylase / adenosine deaminase: yfiH; purine/pyrimidine-nucleoside phosphorylase: ppnP.
3) Guanine => Xanthine. Guanine + H2O <=> Xanthine + Ammonia (R01676, EC 3.5.4.3). Catalysed by guanine deaminase: guaD (CKCBHOJB_02793).
4) Xanthine => Urate. Reaction R02103 (ndhF), as in step 7 of module M00958.

## Further reactions
D-Ribose 5-phosphate => 5-Phospho-alpha-D-ribose 1-diphosphate. ATP + D-Ribose 5-phosphate <=> AMP + 5-Phospho-alpha-D-ribose 1-diphosphate (R01049, EC 2.7.6.1). Catalysed by ribose-phosphate pyrophosphokinase: prs_1 (CKCBHOJB_00567), prs_2 (CKCBHOJB_03016), prs_3 (CKCBHOJB_03358).
AMP => Adenine. AMP + H2O <=> Adenine + D-Ribose 5-phosphate (R00182, EC 3.2.2.4). Catalysed by AMP nucleosidase: amn (CKCBHOJB_00096).
Adenine => Hypoxanthine. Adenine + H2O <=> Hypoxanthine + Ammonia (R01244, EC 3.5.4.2). Catalysed by adenine deaminase: CKCBHOJB_03288.
Hypoxanthine => IMP. IMP + Diphosphate <=> Hypoxanthine + 5-Phospho-alpha-D-ribose 1-diphosphate (R01132, EC 2.4.2.8). Catalysed by hypoxanthine phosphoribosyltransferase: hpt (CKCBHOJB_03267).
dAMP <=> dADP. ATP + dAMP <=> ADP + dADP (R01547, EC 2.7.4.3). Catalysed by adenylate kinase: adk.
dAMP <=> Deoxyadenosine. dAMP + H2O <=> Deoxyadenosine + Orthophosphate (R02088, EC 3.1.3.5). Catalysed by 5'/3'-nucleotidase: surE.
Adenosine <=> AMP. ATP + Adenosine <=> ADP + AMP (R00185, EC 2.7.1.20). Catalysed by adenosine kinase: adoK (CKCBHOJB_00746).
Adenosine <=> Adenine. Adenosine + Orthophosphate <=> Adenine + alpha-D-Ribose 1-phosphate (R01561, EC 2.4.2.1). Catalysed by purine-nucleoside/S-methyl-5'-thioadenosine phosphorylase / adenosine deaminase: yfiH; purine/pyrimidine-nucleoside phosphorylase: ppnP.
Xanthine => Xanthosine 5'-phosphate. Xanthosine 5'-phosphate + Diphosphate <=> Xanthine + 5-Phospho-alpha-D-ribose 1-diphosphate (R02142, EC 2.4.2.22, 2.4.2.8). Catalysed by hypoxanthine phosphoribosyltransferase: hpt; xanthine phosphoribosyltransferase: xpt (CKCBHOJB_01779).
Xanthosine 5'-phosphate => Xanthosine. Xanthosine 5'-phosphate + H2O <=> Xanthosine + Orthophosphate (R02719, EC 3.1.3.5). Catalysed by 5'/3'-nucleotidase: surE.
Xanthosine <=> Xanthine. Xanthosine + Orthophosphate <=> Xanthine + alpha-D-Ribose 1-phosphate (R02297, EC 2.4.2.1). Catalysed by purine/pyrimidine-nucleoside phosphorylase: ppnP.
(S)-Allantoin <=> (R)(-)-Allantoin (R03925, EC 5.1.99.3). Catalysed by allantoin racemase: hyuA (CKCBHOJB_02816).
(S)-Ureidoglycolate <=> Urea + Glyoxylate. (S)-Ureidoglycolate <=> Glyoxylate + Urea (R00776, EC 4.3.2.3). Catalysed by ureidoglycolate lyase: allA_1 (CKCBHOJB_02785), allA_2 (CKCBHOJB_02819).
Urea => HCO3- + Ammonia. Urea + 2 H2O <=> HCO3- + 2 Ammonia (R13420, EC 3.5.1.5). Catalysed by urease subunit alpha: ureC (CKCBHOJB_03296); urease subunit beta: ureB (CKCBHOJB_03298); urease subunit gamma: ureA (CKCBHOJB_03299).
ADP => P1,P4-Bis(5'-adenosyl)tetraphosphate. ADP + ATP <=> Orthophosphate + P1,P4-Bis(5'-adenosyl)tetraphosphate (R00126, EC 2.7.7.53). Catalysed by sulfate adenylyltransferase (ADP) / ATP adenylyltransferase: CKCBHOJB_00564, CKCBHOJB_01649.
P1,P4-Bis(5'-adenosyl)tetraphosphate => ADP. P1,P4-Bis(5'-adenosyl)tetraphosphate + H2O <=> 2 ADP (R00125, EC 3.6.1.41). Catalysed by bis(5'-nucleosyl)-tetraphosphatase (symmetrical): apaH (CKCBHOJB_00742).
ATP => 3',5'-Cyclic AMP. ATP <=> 3',5'-Cyclic AMP + Diphosphate (R00089, EC 4.6.1.1). Catalysed by adenylate cyclase: cyaB_2 (CKCBHOJB_03015).
Guanine => GMP. GMP + Diphosphate <=> Guanine + 5-Phospho-alpha-D-ribose 1-diphosphate (R01229, EC 2.4.2.22, 2.4.2.8). Catalysed by hypoxanthine phosphoribosyltransferase: hpt; xanthine phosphoribosyltransferase: xpt.
dGTP => dGMP. dGTP + H2O <=> dGMP + Diphosphate (R01855, EC 3.6.1.-). Catalysed by XTP/dITP diphosphohydrolase: CKCBHOJB_03543.
dGMP <=> Deoxyguanosine. dGMP + H2O <=> Deoxyguanosine + Orthophosphate (R01968, EC 3.1.3.5). Catalysed by 5'/3'-nucleotidase: surE.
dGMP <=> dGDP. ATP + dGMP <=> ADP + dGDP (R02090, EC 2.7.4.8). Catalysed by guanylate kinase: gmk.
N6-Succino-2-amino-2'-deoxyadenylate => dZMP. N6-Succino-2-amino-2'-deoxyadenylate <=> dZMP + Fumarate (R12851, EC 4.3.2.2). Catalysed by adenylosuccinate lyase: purB.
dZMP => dZDP. dZMP + ATP <=> dZDP + ADP (R12852, EC 2.7.4.8). Catalysed by guanylate kinase: gmk.
dZDP => dZTP. dZDP + ATP <=> dZTP + ADP (R12853, EC 2.7.4.6). Catalysed by nucleoside-diphosphate kinase: ndk.
dGTP => Deoxyguanosine. dGTP + H2O <=> Deoxyguanosine + Triphosphate (R01856, EC 3.1.5.1). Catalysed by dGTPase: dgt (CKCBHOJB_03091).
GTP => Guanosine 3'-diphosphate 5'-triphosphate. ATP + GTP <=> AMP + Guanosine 3'-diphosphate 5'-triphosphate (R00429, EC 2.7.6.5). Catalysed by GTP pyrophosphokinase: relA (CKCBHOJB_01948); GTP diphosphokinase / guanosine-3',5'-bis(diphosphate) 3'-diphosphatase: spoT_2 (CKCBHOJB_03536).
Guanosine 3'-diphosphate 5'-triphosphate <=> Guanosine 3',5'-bis(diphosphate). Guanosine 3'-diphosphate 5'-triphosphate + H2O <=> Guanosine 3',5'-bis(diphosphate) + Orthophosphate (R03409, EC 3.6.1.11, 3.6.1.40). Catalysed by exopolyphosphatase / guanosine-5'-triphosphate,3'-diphosphate pyrophosphatase: ppx (CKCBHOJB_01950).
Guanosine 3',5'-bis(diphosphate) <=> GDP. Guanosine 3',5'-bis(diphosphate) + H2O <=> GDP + Diphosphate (R00336, EC 3.1.7.2). Catalysed by GTP diphosphokinase / guanosine-3',5'-bis(diphosphate) 3'-diphosphatase: spoT_2.
GTP => 3',5'-Cyclic GMP. GTP <=> 3',5'-Cyclic GMP + Diphosphate (R00434, EC 4.6.1.1). Catalysed by adenylate cyclase: cyaB_2.
IDP <=> ITP. ATP + IDP <=> ADP + ITP (R00722, EC 2.7.4.6). Catalysed by nucleoside-diphosphate kinase: ndk.
ITP => IMP. ITP + H2O <=> IMP + Diphosphate (R00720, EC 3.6.1.66). Catalysed by XTP/dITP diphosphohydrolase: CKCBHOJB_03543.
ADP-ribose => D-Ribose 5-phosphate. ADP-ribose + H2O <=> AMP + D-Ribose 5-phosphate (R01054, EC 3.6.1.13, 3.6.1.-). Catalysed by ADP-ribose diphosphatase: nudF (CKCBHOJB_01446).
alpha-D-Ribose 1-phosphate <=> D-Ribose 5-phosphate (R01057, EC 5.4.2.2). Catalysed by phosphoglucomutase: pgm (CKCBHOJB_01977); phosphomannomutase / phosphoglucomutase: algC (CKCBHOJB_02933).
XTP => Xanthosine 5'-phosphate. XTP + H2O <=> Xanthosine 5'-phosphate + Diphosphate (R02720, EC 3.6.1.66). Catalysed by XTP/dITP diphosphohydrolase: CKCBHOJB_03543.
dIDP <=> dITP. ATP + dIDP <=> ADP + dITP (R03530, EC 2.7.4.6). Catalysed by nucleoside-diphosphate kinase: ndk.
dITP => 2'-Deoxyinosine 5'-phosphate. dITP + H2O <=> 2'-Deoxyinosine 5'-phosphate + Diphosphate (R03531, EC 3.6.1.66). Catalysed by XTP/dITP diphosphohydrolase: CKCBHOJB_03543.
3'-AMP => Adenosine. 3'-AMP + H2O <=> Adenosine + Orthophosphate (R01562, EC 3.1.3.6). Catalysed by 5'/3'-nucleotidase: surE.
Guanosine 3'-phosphate => Guanosine. Guanosine 3'-phosphate + H2O <=> Guanosine + Orthophosphate (R02148, EC 3.1.3.6). Catalysed by 5'/3'-nucleotidase: surE.
Sulfate => Adenylyl sulfate. ATP + Sulfate <=> Diphosphate + Adenylyl sulfate (R00529, EC 2.7.7.4). Catalysed by bifunctional enzyme CysN/CysC: cysNC (CKCBHOJB_02349); sulfate adenylyltransferase subunit 1: cysN (CKCBHOJB_03136); sulfate adenylyltransferase subunit 2: cysD_1 (CKCBHOJB_02348), cysD_2 (CKCBHOJB_03135).
Adenylyl sulfate => 3'-Phosphoadenylyl sulfate. ATP + Adenylyl sulfate <=> ADP + 3'-Phosphoadenylyl sulfate (R00509, EC 2.7.1.25). Catalysed by bifunctional enzyme CysN/CysC: cysNC.
Adenylyl sulfate => P1,P4-Bis(5'-adenosyl)tetraphosphate. Adenylyl sulfate + ATP <=> Sulfate + P1,P4-Bis(5'-adenosyl)tetraphosphate (R01618, EC 2.7.7.53). Catalysed by sulfate adenylyltransferase (ADP) / ATP adenylyltransferase: CKCBHOJB_00564, CKCBHOJB_01649.

## Modules complete in this genome
De novo purine biosynthesis, PRPP + glutamine => IMP (M00048)
Adenine ribonucleotide biosynthesis, IMP => ADP,ATP (M00049)
Guanine ribonucleotide biosynthesis, IMP => GDP,GTP (M00050)
PRPP biosynthesis, ribose-5P => PRPP (M00005)
